Secondary metabolism > phenolics > flavonoid biosynthesis > flavones
Allium sativum, MapMan bin assignment (PLAZA 5.0)

Identifier: 9.2.2.4
Parent bin: Secondary metabolism > phenolics > flavonoid biosynthesis
Child terms with annotated genes: Secondary metabolism > phenolics > flavonoid biosynthesis > flavones > type-I flavone synthase (1)

Secondary metabolism > phenolics > flavonoid biosynthesis > flavones > type-I flavone synthase (1):
- Asa1G00387
